MapMan bin: Secondary metabolism > terpenoids > carotenoid biosynthesis > carotenes
Species: Panicum hallii
Database: MapMan bin assignment (PLAZA 5.0)
Identifier: 9.1.6.1
Parent bin: Secondary metabolism > terpenoids > carotenoid biosynthesis
Child terms with annotated genes: Secondary metabolism > terpenoids > carotenoid biosynthesis > carotenes > phytoene synthase (PSY) (3); Secondary metabolism > terpenoids > carotenoid biosynthesis > carotenes > phytoene desaturase (PDS) (1); Secondary metabolism > terpenoids > carotenoid biosynthesis > carotenes > zeta-carotene isomerase (Z-ISO) (1); Secondary metabolism > terpenoids > carotenoid biosynthesis > carotenes > zeta-carotene desaturase (ZDS) (1); Secondary metabolism > terpenoids > carotenoid biosynthesis > carotenes > lycopene epsilon cyclase (LCY-e) (1); Secondary metabolism > terpenoids > carotenoid biosynthesis > carotenes > lycopene beta cyclase (LCY-b) (1); Secondary metabolism > terpenoids > carotenoid biosynthesis > carotenes > carotenoid isomerase (CrtISO) (1)

Secondary metabolism > terpenoids > carotenoid biosynthesis > carotenes > phytoene synthase (PSY) (3):
- Pahal.2G361500
- Pahal.3G505900
- Pahal.4G004300

Secondary metabolism > terpenoids > carotenoid biosynthesis > carotenes > phytoene desaturase (PDS) (1):
Pahal.9G579400

Secondary metabolism > terpenoids > carotenoid biosynthesis > carotenes > zeta-carotene isomerase (Z-ISO) (1):
- Pahal.3G409700

Secondary metabolism > terpenoids > carotenoid biosynthesis > carotenes > zeta-carotene desaturase (ZDS) (1):
- Pahal.2G069100

Secondary metabolism > terpenoids > carotenoid biosynthesis > carotenes > lycopene epsilon cyclase (LCY-e) (1):
Pahal.5G269200

Secondary metabolism > terpenoids > carotenoid biosynthesis > carotenes > lycopene beta cyclase (LCY-b) (1):
Pahal.1G068000

Secondary metabolism > terpenoids > carotenoid biosynthesis > carotenes > carotenoid isomerase (CrtISO) (1):
Pahal.8G212700
